Pathway: RNA degradation - Weissella tructae WS08
KEGG pathway wce03018
Organism: Weissella tructae WS08 (Prokaryotes > Bacteria > Bacilli > Weissella)
The steps and any description are KEGG's general ones. This genome's genes are matched to them by orthology.
Only part of this genome's gene assignments is listed here.
Class: Genetic Information Processing > Folding, sorting and degradation

The correct processing, quality control and turnover of cellular RNA molecules are critical to many aspects in the expression of genetic information. In eukaryotes, two major pathways of mRNA decay exist and both pathways are initiated by poly(A) shortening of the mRNA. In the 5' to 3' pathway, this is followed by decapping which then permits the 5' to 3' exonucleolytic degradation of transcripts. In the 3' to 5' pathway, the exosome, a large multisubunit complex, plays a key role. The exosome exists in archaeal cells, too. In bacteria, endoribonuclease E, a key enzyme involved in RNA decay and processing, organizes a protein complex called degradosome. RNase E or R interacts with the phosphate-dependent exoribonuclease polynucleotide phosphorylase, DEAD-box helicases, and additional factors in the RNA-degrading complex.

## Genes
- WS08_0197: Enolase [K01689; EC 4.2.1.11]
- WS08_0725: ATP-dependent DNA helicase, RecQ family [K03654; EC 5.6.2.4]
- WS08_0770: Chaperone protein DnaK [K04043]
- WS08_0927: 60 kDa chaperonin [K04077; EC 5.6.1.7]
- WS08_0063: DEAD-box ATP-dependent RNA helicase CshA [K05592; EC 5.6.2.7]
- WS08_0199: Ribonuclease R [K12573; EC 3.1.13.1]
- WS08_0138: ribonucrease Y [K18682; EC 3.1.-.-]
